# Chromatin organisation > nucleosome remodeling > ALC1 chromatin remodeling complex > ATPase component ALC1

Organism: Secale cereale
Source: MapMan bin assignment (PLAZA 5.0)

Genes assigned to this bin (2):
- GWHGASIY030300
- GWHGASIY028964

Identifier: 12.4.5.1
Parent bin: Chromatin organisation > nucleosome remodeling > ALC1 chromatin remodeling complex
